# Arginine biosynthesis - Anopheles arabiensis
KEGG pathway aara00220
Organism: Anopheles arabiensis (Eukaryotes > Animals > Insects > Diptera)
Genes are placed on KEGG's reference pathway by orthology. The organism may not use every step.
Class: Metabolism > Amino acid metabolism

## Ornithine-ammonia cycle (module M00978, partly present)
Step 1: Ammonia => L-Glutamine. ATP + L-Glutamate + Ammonia <=> ADP + Orthophosphate + L-Glutamine (R00253, EC 6.3.1.2). Catalysed by glutamine synthetase: Gs2 (120895037), 120901434.
Step 2: L-Glutamine => Carbamoyl phosphate. 2 ATP + L-Glutamine + HCO3- + H2O <=> 2 ADP + Orthophosphate + L-Glutamate + Carbamoyl phosphate (R00575, EC 6.3.5.5). Catalysed by carbamoyl-phosphate synthase / aspartate carbamoyltransferase / dihydroorotase: rudimentary (120906175).
Step 3: Carbamoyl phosphate => L-Citrulline. Reaction R01398. No gene is listed for this step.
Step 4: L-Citrulline => N-(L-Arginino)succinate. ATP + L-Citrulline + L-Aspartate <=> AMP + Diphosphate + N-(L-Arginino)succinate (R01954, EC 6.3.4.5). Catalysed by argininosuccinate synthase: Ass (120894248), 120897874.
Step 5: N-(L-Arginino)succinate => L-Arginine. N-(L-Arginino)succinate <=> Fumarate + L-Arginine (R01086, EC 4.3.2.1). Catalysed by argininosuccinate lyase: Argl (120904899).
Step 6: L-Arginine => CO2 + Ammonia. Reaction R13308. No gene is listed for this step.

## Further reactions
N-Acetylornithine => L-Ornithine. N-Acetylornithine + H2O <=> Acetate + L-Ornithine (R00669, EC 3.5.1.14). Catalysed by aminoacylase: 120905887.
L-Arginine => L-Ornithine + Urea. L-Arginine + H2O <=> L-Ornithine + Urea (R00551, EC 3.5.3.1). Catalysed by arginase: arg (120904320).
L-Glutamate <=> Ammonia. L-Glutamate + NAD+ + H2O <=> 2-Oxoglutarate + Ammonia + NADH + H+ (R00243, EC 1.4.1.3). Catalysed by glutamate dehydrogenase (NAD(P)+): bb8 (120894360), Gdh (120902651).
L-Glutamate <=> Ammonia. L-Glutamate + NADP+ + H2O <=> 2-Oxoglutarate + Ammonia + NADPH + H+ (R00248, EC 1.4.1.3). Catalysed by glutamate dehydrogenase (NAD(P)+): bb8, Gdh.
L-Arginine <=> L-Citrulline. 2 L-Arginine + 4 Oxygen + 3 NADPH + 3 H+ <=> 2 Nitric oxide + 2 L-Citrulline + 3 NADP+ + 4 H2O (R00557, EC 1.14.13.39). Catalysed by nitric-oxide synthase, brain: Nos (120901512).
L-Glutamine => Ammonia. L-Glutamine + H2O <=> L-Glutamate + Ammonia (R00256, EC 3.5.1.2, 6.3.5.5). Catalysed by glutaminase: GLS (120897281); carbamoyl-phosphate synthase / aspartate carbamoyltransferase / dihydroorotase: rudimentary.
2-Oxoglutarate => L-Glutamate. L-Alanine + 2-Oxoglutarate <=> Pyruvate + L-Glutamate (R00258, EC 2.6.1.2). Catalysed by alanine transaminase: 120905477.
2-Oxoglutarate => L-Glutamate. L-Aspartate + 2-Oxoglutarate <=> Oxaloacetate + L-Glutamate (R00355, EC 2.6.1.1). Catalysed by aspartate aminotransferase, cytoplasmic: Got1 (120893536); aspartate aminotransferase, mitochondrial: Got2 (120902614).
